Actinobacillus equuli subsp. haemolyticus 3617

Carbohydrate-active enzymes of this genome, by CAZy family (locus or protein name [GenBank protein]).
Taxonomy ID: 202948
Lineage: cellular organisms; Bacteria; Pseudomonadati; Pseudomonadota; Gammaproteobacteria; Pasteurellales; Pasteurellaceae; Actinobacillus; Actinobacillus equuli
Glycoside Hydrolases (GH) in 18 proteins; GlycosylTransferases (GT) in 46 proteins; Carbohydrate Esterases (CE) in 3 proteins; Carbohydrate-Binding Modules (CBM) in 8 proteins

GH1
  NYR77_07970 [WGE66921.1]
GH2
  NYR77_06115 [WGE66575.1]
GH3
  NYR77_02255 (NagZ) [WGE67873.1]
GH13
  NYR77_06480 (TreC) [WGE66641.1]
GH20
  NYR77_02330 [WGE67888.1]
GH23
  NYR77_10510 (MltF) [WGE67386.1]
  NYR77_09485 (MltC) [WGE67203.1]
  NYR77_04470 [WGE68286.1]
GH32
  NYR77_06830 [WGE66710.1]
GH36
  NYR77_02455 [WGE67912.1]
GH43+CBM91
  NYR77_07840 [WGE66899.1]
GH77
  NYR77_00510 (MalQ) [WGE67544.1]
GH102
  NYR77_03375 (MltA) [WGE68086.1]
GH103
  NYR77_04295 [WGE68252.1]
GHnc
  NYR77_08045 (MltG) [WGE66933.1]
GT2
  NYR77_01130 [WGE67663.1]
  NYR77_07280 (PgaC) [WGE66791.1]
  NYR77_09100 [WGE67130.1]
  NYR77_08075 [WGE66939.1]
  NYR77_01690 [WGE67769.1]
  NYR77_01125 [WGE67662.1]
  NYR77_05300 [WGE66424.1]
GT4
  NYR77_00140 [WGE67480.1]
GT5
  NYR77_05510 (GlgA) [WGE66462.1]
GT8
  NYR77_07870 [WGE66905.1]
  NYR77_08795 [WGE67074.1]
  NYR77_03235 [WGE68060.1]
  NYR77_04480 [WGE68288.1]
GT9
  NYR77_02105 [WGE67844.1]
  NYR77_09310 (WaaF) [WGE67172.1]
  NYR77_05875 [WGE66531.1]
  NYR77_09305 (RfaC) [WGE67171.1]
  NYR77_05285 [WGE68440.1]
GT19
  NYR77_00035 (LpxB) [WGE67459.1]
GT25
  NYR77_01405 [WGE67713.1]
  NYR77_01115 [WGE67660.1]
  NYR77_05880 [WGE66532.1]
GT26
  NYR77_10415 (RffM) [WGE67378.1]
GT28
  NYR77_06695 (MurG) [WGE66683.1]
GT30
  NYR77_02155 (WaaA) [WGE67853.1]
GT32
  NYR77_07600 [WGE66851.1]
GT35
  NYR77_05505 [WGE66461.1]
  NYR77_00550 (GlgP) [WGE67552.1]
GT38
  NYR77_09580 [WGE67222.1]
GT41
  NYR77_08745 [WGE67064.1]
GT51
  NYR77_08005 (MrcB) [WGE66928.1]
  NYR77_03625 (MtgA) [WGE68453.1]
  NYR77_02065 [WGE67836.1]
GT52
  NYR77_01110 [WGE67659.1]
GT56
  NYR77_10405 [WGE67376.1]
GT80
  NYR77_08425 [WGE67006.1]
GT107+GT107
  NYR77_08660 [WGE67047.1]
GT111
  NYR77_09095 [WGE67129.1]
GT111+GT8
  NYR77_09110 [WGE67132.1]
GT119
  NYR77_06700 (FtsW) [WGE66684.1]
  NYR77_09950 (RodA) [WGE67287.1]
GT120
  NYR77_10410 (WzyE) [WGE67377.1]
GT121
  NYR77_02160 [WGE67854.1]
GT122
  NYR77_00145 [WGE67481.1]
GT129
  NYR77_01120 [WGE67661.1]
CE4+GH153
  NYR77_07285 (PgaB) [WGE66792.1]
CE9
  NYR77_10350 (NagA) [WGE67365.1]
CE11
  NYR77_06665 (LpxC) [WGE66677.1]
CBM13
  NYR77_07150 [WGE66765.1]
CBM48+GH13
  NYR77_05520 (GlgX) [WGE66464.1]
  NYR77_05525 (GlgB) [WGE66465.1]
CBM50
  NYR77_09160 (LysM) [WGE67142.1]
  NYR77_02130 [WGE67849.1]
  NYR77_07245 [WGE66784.1]
  NYR77_07235 [WGE66782.1]